A KEGG organism pathway
Organism: Fusarium graminearum (Eukaryotes > Fungi > Ascomycetes > Sordariomycetes)
Derived from the reference map by orthology, which does not show that the pathway is active here.

## Reaction sequence 1 (genes listed for only part of it)
1) 5-Phospho-alpha-D-ribose 1-diphosphate + L-Glutamine => 5-Phosphoribosylamine. 5-Phosphoribosylamine + Diphosphate + L-Glutamate <=> L-Glutamine + 5-Phospho-alpha-D-ribose 1-diphosphate + H2O (R01072, EC 2.4.2.14). Catalysed by amidophosphoribosyltransferase: FGSG_05278.
2) 5-Phosphoribosylamine => 5'-Phosphoribosylglycinamide. ATP + 5-Phosphoribosylamine + Glycine <=> ADP + Orthophosphate + 5'-Phosphoribosylglycinamide (R04144, EC 6.3.4.13). Catalysed by phosphoribosylamine--glycine ligase / phosphoribosylformylglycinamidine cyclo-ligase: FGSG_02506.
3) 5'-Phosphoribosylglycinamide => 5'-Phosphoribosyl-N-formylglycinamide. 10-Formyltetrahydrofolate + 5'-Phosphoribosylglycinamide <=> Tetrahydrofolate + 5'-Phosphoribosyl-N-formylglycinamide (R04325, EC 2.1.2.2). Catalysed by phosphoribosylglycinamide formyltransferase: FGSG_08429.
4) 5'-Phosphoribosyl-N-formylglycinamide => 2-(Formamido)-N1-(5'-phosphoribosyl)acetamidine. ATP + 5'-Phosphoribosyl-N-formylglycinamide + L-Glutamine + H2O <=> ADP + Orthophosphate + 2-(Formamido)-N1-(5'-phosphoribosyl)acetamidine + L-Glutamate (R04463, EC 6.3.5.3). Catalysed by phosphoribosylformylglycinamidine synthase: FGSG_09440.
5) 2-(Formamido)-N1-(5'-phosphoribosyl)acetamidine => Aminoimidazole ribotide. ATP + 2-(Formamido)-N1-(5'-phosphoribosyl)acetamidine <=> ADP + Orthophosphate + Aminoimidazole ribotide (R04208, EC 6.3.3.1). Catalysed by phosphoribosylamine--glycine ligase / phosphoribosylformylglycinamidine cyclo-ligase: FGSG_02506.
6) Aminoimidazole ribotide => 5-Carboxyamino-1-(5-phospho-D-ribosyl)imidazole. Reaction R07404. No gene is listed for this step.
7) 5-Carboxyamino-1-(5-phospho-D-ribosyl)imidazole <=> 1-(5-Phospho-D-ribosyl)-5-amino-4-imidazolecarboxylate. Reaction R07405. No gene is listed for this step.
- Alternative to steps 6-7: Aminoimidazole ribotide <=> 1-(5-Phospho-D-ribosyl)-5-amino-4-imidazolecarboxylate. 1-(5-Phospho-D-ribosyl)-5-amino-4-imidazolecarboxylate <=> Aminoimidazole ribotide + CO2 (R04209, EC 4.1.1.21). Catalysed by phosphoribosylaminoimidazole carboxylase: FGSG_10669.
8) 1-(5-Phospho-D-ribosyl)-5-amino-4-imidazolecarboxylate <=> 1-(5'-Phosphoribosyl)-5-amino-4-(N-succinocarboxamide)-imidazole. ATP + 1-(5-Phospho-D-ribosyl)-5-amino-4-imidazolecarboxylate + L-Aspartate <=> ADP + Orthophosphate + 1-(5'-Phosphoribosyl)-5-amino-4-(N-succinocarboxamide)-imidazole (R04591, EC 6.3.2.6). Catalysed by phosphoribosylaminoimidazole-succinocarboxamide synthase: FGSG_09453.
9) 1-(5'-Phosphoribosyl)-5-amino-4-(N-succinocarboxamide)-imidazole <=> 1-(5'-Phosphoribosyl)-5-amino-4-imidazolecarboxamide. 1-(5'-Phosphoribosyl)-5-amino-4-(N-succinocarboxamide)-imidazole <=> Fumarate + 1-(5'-Phosphoribosyl)-5-amino-4-imidazolecarboxamide (R04559, EC 4.3.2.2). Catalysed by adenylosuccinate lyase: FGSG_09185.
10) 1-(5'-Phosphoribosyl)-5-amino-4-imidazolecarboxamide => 1-(5'-Phosphoribosyl)-5-formamido-4-imidazolecarboxamide. 10-Formyltetrahydrofolate + 1-(5'-Phosphoribosyl)-5-amino-4-imidazolecarboxamide <=> Tetrahydrofolate + 1-(5'-Phosphoribosyl)-5-formamido-4-imidazolecarboxamide (R04560, EC 2.1.2.3). Catalysed by phosphoribosylaminoimidazolecarboxamide formyltransferase / IMP cyclohydrolase: FGSG_00969.
11) 1-(5'-Phosphoribosyl)-5-formamido-4-imidazolecarboxamide <=> IMP. IMP + H2O <=> 1-(5'-Phosphoribosyl)-5-formamido-4-imidazolecarboxamide (R01127, EC 3.5.4.10). Catalysed by phosphoribosylaminoimidazolecarboxamide formyltransferase / IMP cyclohydrolase: FGSG_00969.

## Reaction sequence 2
1) IMP => N6-(1,2-Dicarboxyethyl)-AMP. GTP + IMP + L-Aspartate <=> GDP + Orthophosphate + N6-(1,2-Dicarboxyethyl)-AMP (R01135, EC 6.3.4.4). Catalysed by adenylosuccinate synthase: FGSG_05187.
2) N6-(1,2-Dicarboxyethyl)-AMP => AMP. N6-(1,2-Dicarboxyethyl)-AMP <=> Fumarate + AMP (R01083, EC 4.3.2.2). Catalysed by adenylosuccinate lyase: FGSG_09185.
3) AMP <=> ADP. ATP + AMP <=> 2 ADP (R00127, EC 2.7.4.3). Catalysed by adenylate kinase: FGSG_10737; adenylate kinase: FGSG_07470. Alternatively: Nucleoside triphosphate + AMP <=> NDP + ADP (R00333, EC 2.7.4.10). Catalysed by nucleoside-triphosphate--adenylate kinase: FGSG_09162.
4) ADP <=> ATP. ATP + NDP <=> ADP + Nucleoside triphosphate (R00331, EC 2.7.4.6). Catalysed by nucleoside-diphosphate kinase: FGSG_05972.

## Reaction sequence 3
1) IMP => Xanthosine 5'-phosphate. IMP + NAD+ + H2O <=> Xanthosine 5'-phosphate + NADH + H+ (R01130, EC 1.1.1.205). Catalysed by IMP dehydrogenase: FGSG_00861.
2) Xanthosine 5'-phosphate => GMP. ATP + Xanthosine 5'-phosphate + Ammonia <=> AMP + Diphosphate + GMP (R01230, EC 6.3.5.2). Catalysed by GMP synthase (glutamine-hydrolysing): FGSG_10358. Alternatively: ATP + Xanthosine 5'-phosphate + L-Glutamine + H2O <=> AMP + Diphosphate + GMP + L-Glutamate (R01231, EC 6.3.5.2). Catalysed by GMP synthase (glutamine-hydrolysing): FGSG_10358.
3) GMP <=> GDP. ATP + GMP <=> ADP + GDP (R00332, EC 2.7.4.8). Catalysed by guanylate kinase: FGSG_05956, FGSG_11001, FGSG_11202.
4) GDP <=> GTP. ATP + GDP <=> ADP + GTP (R00330, EC 2.7.4.6). Catalysed by nucleoside-diphosphate kinase: FGSG_05972.

## Reaction sequence 4
1) ADP => dADP. dADP + Thioredoxin disulfide + H2O <=> Thioredoxin + ADP (R02017, EC 1.17.4.1). Catalysed by ribonucleoside-diphosphate reductase subunit M1: FGSG_05174; ribonucleoside-diphosphate reductase subunit M2: FGSG_05409.
2) dADP <=> dATP. ATP + dADP <=> ADP + dATP (R01137, EC 2.7.4.6). Catalysed by nucleoside-diphosphate kinase: FGSG_05972.
3) New starting compound: GDP => dGDP. dGDP + Thioredoxin disulfide + H2O <=> GDP + Thioredoxin (R02019, EC 1.17.4.1). Catalysed by ribonucleoside-diphosphate reductase subunit M1: FGSG_05174; ribonucleoside-diphosphate reductase subunit M2: FGSG_05409.
4) dGDP <=> dGTP. ATP + dGDP <=> ADP + dGTP (R01857, EC 2.7.4.6). Catalysed by nucleoside-diphosphate kinase: FGSG_05972.
5) New starting compound: CDP => dCDP. dCDP + Thioredoxin disulfide + H2O <=> Thioredoxin + CDP (R02024, EC 1.17.4.1). Catalysed by ribonucleoside-diphosphate reductase subunit M1: FGSG_05174; ribonucleoside-diphosphate reductase subunit M2: FGSG_05409.
6) dCDP => dCTP. ATP + dCDP <=> ADP + dCTP (R02326, EC 2.7.4.6). Catalysed by nucleoside-diphosphate kinase: FGSG_05972.
7) New starting compound: UDP => dUDP. dUDP + Thioredoxin disulfide + H2O <=> Thioredoxin + UDP (R02018, EC 1.17.4.1). Catalysed by ribonucleoside-diphosphate reductase subunit M1: FGSG_05174; ribonucleoside-diphosphate reductase subunit M2: FGSG_05409.
8) dUDP => dUTP. ATP + dUDP <=> ADP + dUTP (R02331, EC 2.7.4.6). Catalysed by nucleoside-diphosphate kinase: FGSG_05972.

## Reaction sequence 5 (genes listed for only part of it)
1) AMP => IMP. AMP + H2O <=> IMP + Ammonia (R00181, EC 3.5.4.6). Catalysed by AMP deaminase: FGSG_01371.
2) IMP => Inosine. IMP + H2O <=> Inosine + Orthophosphate (R01126, EC 3.1.3.5, 3.1.3.99, 3.1.3.-). Catalysed by 5'/3'-nucleotidase: FGSG_07608; IMP and pyridine-specific 5'-nucleotidase: FGSG_11629.
3) From the substrate of step 1: AMP => Adenosine. AMP + H2O <=> Adenosine + Orthophosphate (R00183, EC 3.1.3.5). Catalysed by 5'/3'-nucleotidase: FGSG_07608.
4) Adenosine => Inosine. Adenosine + H2O <=> Inosine + Ammonia (R01560, EC 3.5.4.4). Catalysed by adenosine deaminase: FGSG_02383; adenosine deaminase CECR1: FGSG_06422, FGSG_10205.
5) Inosine <=> Hypoxanthine. Reaction R01863. No gene is listed for this step.
6) Hypoxanthine => Xanthine. Hypoxanthine + NAD+ + H2O <=> Xanthine + NADH + H+ (R01768, EC 1.17.1.4). Catalysed by xanthine dehydrogenase/oxidase: FGSG_01561. Alternatively: Hypoxanthine + Oxygen + H2O <=> Xanthine + Hydrogen peroxide (R01769, EC 1.17.3.2). Catalysed by xanthine dehydrogenase/oxidase: FGSG_01561.
7) Xanthine => Urate. Xanthine + NAD+ + H2O <=> Urate + NADH + H+ (R02103, EC 1.17.1.4). Catalysed by xanthine dehydrogenase/oxidase: FGSG_01561. Alternatively: Xanthine + H2O + Oxygen <=> Urate + Hydrogen peroxide (R02107, EC 1.17.3.2). Catalysed by xanthine dehydrogenase/oxidase: FGSG_01561.

## Reaction sequence 6 (genes listed for only part of it)
1) Xanthine => Urate. Reaction R02103 (FGSG_01561), as in step 7 of reaction sequence 5. Alternatively: Reaction R02107 (FGSG_01561), as in step 7 of reaction sequence 5.
2) Urate => 5-Hydroxyisourate. Urate + Oxygen + H2O <=> 5-Hydroxyisourate + Hydrogen peroxide (R02106, EC 1.7.3.3). Catalysed by urate oxidase: FGSG_04126.
3) 5-Hydroxyisourate => 5-Hydroxy-2-oxo-4-ureido-2,5-dihydro-1H-imidazole-5-carboxylate. 5-Hydroxyisourate + H2O <=> 5-Hydroxy-2-oxo-4-ureido-2,5-dihydro-1H-imidazole-5-carboxylate (R06601, EC 3.5.2.17). Catalysed by 5-hydroxyisourate hydrolase: FGSG_09890.
4) 5-Hydroxy-2-oxo-4-ureido-2,5-dihydro-1H-imidazole-5-carboxylate => (S)-Allantoin. Reaction R06604. No gene is listed for this step.
5) (S)-Allantoin <=> Allantoate. (S)-Allantoin + H2O <=> Allantoate (R02425, EC 3.5.2.5). Catalysed by allantoinase: FGSG_10934.
6) Allantoate <=> Urea. Allantoate + H2O <=> (S)-Ureidoglycolate + Urea (R02422, EC 3.5.3.4). Catalysed by allantoicase: FGSG_12851.

## Reaction sequence 7 (genes listed for only part of it)
1) GMP => Guanosine. GMP + H2O <=> Guanosine + Orthophosphate (R01227, EC 3.1.3.5). Catalysed by 5'/3'-nucleotidase: FGSG_07608.
2) Guanosine <=> Guanine. Reaction R02147. No gene is listed for this step.
3) Guanine => Xanthine. Guanine + H2O <=> Xanthine + Ammonia (R01676, EC 3.5.4.3). Catalysed by guanine deaminase: FGSG_02941, FGSG_05323.
4) Xanthine => Urate. Reaction R02103 (FGSG_01561), as in step 7 of reaction sequence 5. Alternatively: Reaction R02107 (FGSG_01561), as in step 7 of reaction sequence 5.

## Further reactions
- D-Ribose 5-phosphate => 5-Phospho-alpha-D-ribose 1-diphosphate. ATP + D-Ribose 5-phosphate <=> AMP + 5-Phospho-alpha-D-ribose 1-diphosphate (R01049, EC 2.7.6.1). Catalysed by ribose-phosphate pyrophosphokinase: FGSG_04261, FGSG_09299, FGSG_10840.
- 1-(5'-Phosphoribosyl)-5-amino-4-imidazolecarboxamide <=> 5-Amino-4-imidazolecarboxyamide. 1-(5'-Phosphoribosyl)-5-amino-4-imidazolecarboxamide + Diphosphate <=> 5-Amino-4-imidazolecarboxyamide + 5-Phospho-alpha-D-ribose 1-diphosphate (R04378, EC 2.4.2.7). Catalysed by adenine phosphoribosyltransferase: FGSG_00722.
- Adenine => Hypoxanthine. Adenine + H2O <=> Hypoxanthine + Ammonia (R01244, EC 3.5.4.2). Catalysed by adenine deaminase: FGSG_01567.
- dAMP <=> dADP. ATP + dAMP <=> ADP + dADP (R01547, EC 2.7.4.3). Catalysed by adenylate kinase: FGSG_10737; adenylate kinase: FGSG_07470.
- dAMP <=> Deoxyadenosine. dAMP + H2O <=> Deoxyadenosine + Orthophosphate (R02088, EC 3.1.3.5, 3.1.3.89). Catalysed by 5'/3'-nucleotidase: FGSG_07608; 5'-deoxynucleotidase: FGSG_05665, FGSG_08678.
- Deoxyadenosine => Deoxyinosine. Deoxyadenosine + H2O <=> Deoxyinosine + Ammonia (R02556, EC 3.5.4.4). Catalysed by adenosine deaminase: FGSG_02383; adenosine deaminase CECR1: FGSG_06422, FGSG_10205.
- Adenine => 8-Hydroxyadenine. Adenine + NAD+ + H2O <=> 8-Hydroxyadenine + NADH + H+ (R12987, EC 1.17.1.4). Catalysed by xanthine dehydrogenase/oxidase: FGSG_01561.
- 8-Hydroxyadenine => 2,8-Dihydroxyadenine. 8-Hydroxyadenine + NAD+ + H2O <=> 2,8-Dihydroxyadenine + NADH + H+ (R12988, EC 1.17.1.4). Catalysed by xanthine dehydrogenase/oxidase: FGSG_01561.
- 8-Hydroxyadenine => 2,8-Dihydroxyadenine. 8-Hydroxyadenine + H2O + Oxygen <=> 2,8-Dihydroxyadenine + Hydrogen peroxide (R12990, EC 1.17.3.2). Catalysed by xanthine dehydrogenase/oxidase: FGSG_01561.
- Adenine => 8-Hydroxyadenine. Adenine + H2O + Oxygen <=> 8-Hydroxyadenine + Hydrogen peroxide (R12989, EC 1.17.3.2). Catalysed by xanthine dehydrogenase/oxidase: FGSG_01561.
- AMP <=> Adenine. AMP + Diphosphate <=> Adenine + 5-Phospho-alpha-D-ribose 1-diphosphate (R00190, EC 2.4.2.7). Catalysed by adenine phosphoribosyltransferase: FGSG_00722.
- Adenosine <=> AMP. ATP + Adenosine <=> ADP + AMP (R00185, EC 2.7.1.20). Catalysed by adenosine kinase: FGSG_06932.
- Xanthosine 5'-phosphate => Xanthosine. Xanthosine 5'-phosphate + H2O <=> Xanthosine + Orthophosphate (R02719, EC 3.1.3.5). Catalysed by 5'/3'-nucleotidase: FGSG_07608.
- (S)-Ureidoglycine => (S)-Ureidoglycolate. (S)-Ureidoglycine + H2O <=> (S)-Ureidoglycolate + Ammonia (R05554, EC 3.5.3.26). Catalysed by (S)-ureidoglycine aminohydrolase: FGSG_11332.
- (S)-Ureidoglycolate <=> Urea + Glyoxylate. (S)-Ureidoglycolate <=> Glyoxylate + Urea (R00776, EC 4.3.2.3). Catalysed by ureidoglycolate lyase: FGSG_13714.
- Urea => HCO3- + Ammonia. Urea + 2 H2O <=> HCO3- + 2 Ammonia (R13420, EC 3.5.1.5). Catalysed by urease: FGSG_00740, FGSG_10627.
- ADP => AMP. ADP + H2O <=> AMP + Orthophosphate (R00122, EC 3.6.1.5). Catalysed by Golgi apyrase: FGSG_04270.
- ADP => P1,P4-Bis(5'-adenosyl)tetraphosphate. ADP + ATP <=> Orthophosphate + P1,P4-Bis(5'-adenosyl)tetraphosphate (R00126, EC 2.7.7.53). Catalysed by sulfate adenylyltransferase (ADP) / ATP adenylyltransferase: FGSG_12946.
- ATP => ADP. ATP + H2O <=> ADP + Orthophosphate (R00086, EC 3.6.1.5). Catalysed by Golgi apyrase: FGSG_04270.
- ATP => 3',5'-Cyclic AMP. ATP <=> 3',5'-Cyclic AMP + Diphosphate (R00089, EC 4.6.1.1). Catalysed by adenylate cyclase: FGSG_01234.
- GDP => GMP. GDP + H2O <=> GMP + Orthophosphate (R00328, EC 3.6.1.5). Catalysed by Golgi apyrase: FGSG_04270.
- dGTP => dGMP. dGTP + H2O <=> dGMP + Diphosphate (R01855, EC 3.6.1.-). Catalysed by XTP/dITP diphosphohydrolase: FGSG_07471.
- dGMP <=> Deoxyguanosine. dGMP + H2O <=> Deoxyguanosine + Orthophosphate (R01968, EC 3.1.3.5, 3.1.3.89). Catalysed by 5'/3'-nucleotidase: FGSG_07608; 5'-deoxynucleotidase: FGSG_05665, FGSG_08678.
- dGMP <=> dGDP. ATP + dGMP <=> ADP + dGDP (R02090, EC 2.7.4.8). Catalysed by guanylate kinase: FGSG_05956, FGSG_11001, FGSG_11202.
- N6-Succino-2-amino-2'-deoxyadenylate => dZMP. N6-Succino-2-amino-2'-deoxyadenylate <=> dZMP + Fumarate (R12851, EC 4.3.2.2). Catalysed by adenylosuccinate lyase: FGSG_09185.
- dZMP => dZDP. dZMP + ATP <=> dZDP + ADP (R12852, EC 2.7.4.8). Catalysed by guanylate kinase: FGSG_05956, FGSG_11001, FGSG_11202.
- dZDP => dZTP. dZDP + ATP <=> dZTP + ADP (R12853, EC 2.7.4.6). Catalysed by nucleoside-diphosphate kinase: FGSG_05972.
- GTP => GDP. GTP + H2O <=> GDP + Orthophosphate (R00335, EC 3.6.1.5). Catalysed by Golgi apyrase: FGSG_04270.
- Guanosine 3'-diphosphate 5'-triphosphate <=> Guanosine 3',5'-bis(diphosphate). Guanosine 3'-diphosphate 5'-triphosphate + H2O <=> Guanosine 3',5'-bis(diphosphate) + Orthophosphate (R03409, EC 3.6.1.11). Catalysed by exopolyphosphatase: FGSG_05014.
- GTP => 3',5'-Cyclic GMP. GTP <=> 3',5'-Cyclic GMP + Diphosphate (R00434, EC 4.6.1.1). Catalysed by adenylate cyclase: FGSG_01234.
- P1,P3-Bis(5'-adenosyl) triphosphate => ADP. P1,P3-Bis(5'-adenosyl) triphosphate + H2O <=> ADP + AMP (R00187, EC 3.6.1.29). Catalysed by bis(5'-adenosyl)-triphosphatase: FGSG_09805.
- ITP => IDP. ITP + H2O <=> IDP + Orthophosphate (R00719, EC 3.6.1.5). Catalysed by Golgi apyrase: FGSG_04270.
- IDP <=> ITP. ATP + IDP <=> ADP + ITP (R00722, EC 2.7.4.6). Catalysed by nucleoside-diphosphate kinase: FGSG_05972.
- ITP => IMP. ITP + H2O <=> IMP + Diphosphate (R00720, EC 3.6.1.66). Catalysed by XTP/dITP diphosphohydrolase: FGSG_07471.
- IDP => IMP. IDP + H2O <=> IMP + Orthophosphate (R00961, EC 3.6.1.5). Catalysed by Golgi apyrase: FGSG_04270.
- ADP-ribose => D-Ribose 5-phosphate. ADP-ribose + H2O <=> AMP + D-Ribose 5-phosphate (R01054, EC 3.6.1.13, 3.6.1.-). Catalysed by ADP-ribose diphosphatase: FGSG_11698, FGSG_13482.
- ADP-ribose => alpha-D-Ribose 1-phosphate. ADP-ribose + H2O <=> alpha-D-Ribose 1-phosphate + AMP (R01885, EC 3.6.1.21). Catalysed by ADP-sugar diphosphatase: FGSG_11699.
- alpha-D-Ribose 1-phosphate <=> D-Ribose 5-phosphate (R01057, EC 5.4.2.2). Catalysed by phosphoglucomutase: FGSG_00387.
- XTP => Xanthosine 5'-phosphate. XTP + H2O <=> Xanthosine 5'-phosphate + Diphosphate (R02720, EC 3.6.1.66). Catalysed by XTP/dITP diphosphohydrolase: FGSG_07471.
- dIDP <=> dITP. ATP + dIDP <=> ADP + dITP (R03530, EC 2.7.4.6). Catalysed by nucleoside-diphosphate kinase: FGSG_05972.
- dITP => 2'-Deoxyinosine 5'-phosphate. dITP + H2O <=> 2'-Deoxyinosine 5'-phosphate + Diphosphate (R03531, EC 3.6.1.66). Catalysed by XTP/dITP diphosphohydrolase: FGSG_07471.
- 3'-AMP => Adenosine. 3'-AMP + H2O <=> Adenosine + Orthophosphate (R01562, EC 3.1.3.6). Catalysed by 5'/3'-nucleotidase: FGSG_07608.
- Guanosine 3'-phosphate => Guanosine. Guanosine 3'-phosphate + H2O <=> Guanosine + Orthophosphate (R02148, EC 3.1.3.6). Catalysed by 5'/3'-nucleotidase: FGSG_07608.
- Sulfate => Adenylyl sulfate. ATP + Sulfate <=> Diphosphate + Adenylyl sulfate (R00529, EC 2.7.7.4). Catalysed by sulfate adenylyltransferase: FGSG_08875.
- Adenylyl sulfate => 3'-Phosphoadenylyl sulfate. ATP + Adenylyl sulfate <=> ADP + 3'-Phosphoadenylyl sulfate (R00509, EC 2.7.1.25). Catalysed by adenylylsulfate kinase: FGSG_01329.
- Adenylyl sulfate => P1,P4-Bis(5'-adenosyl)tetraphosphate. Adenylyl sulfate + ATP <=> Sulfate + P1,P4-Bis(5'-adenosyl)tetraphosphate (R01618, EC 2.7.7.53). Catalysed by sulfate adenylyltransferase (ADP) / ATP adenylyltransferase: FGSG_12946.

## Compounds on the reference map, across all species
ATP; ADP; CO2; Ammonia; AMP; GDP; Glycine; DNA; GTP; RNA; Glyoxylate; 3'-Phosphoadenylyl sulfate; Adenosine 3',5'-bisphosphate; Sulfate; L-Glutamine; ITP; Urea; IDP; D-Ribose 5-phosphate; 5-Phospho-alpha-D-ribose 1-diphosphate; IMP; dATP; GMP; Adenine; Carbamoyl phosphate; dADP; Adenosine; Adenylyl sulfate; Guanine; Hypoxanthine; dGTP; Inosine; ADP-ribose; Deoxyguanosine; dAMP; dGDP; dGMP; Urate; Xanthine; Guanosine; Allantoate; Deoxyadenosine; 3',5'-Cyclic AMP; (S)-Ureidoglycolate; alpha-D-Ribose 1-phosphate; Xanthosine 5'-phosphate; XTP; Oxalureate; 3',5'-Cyclic GMP; Guanosine 3',5'-bis(diphosphate); P1,P4-Bis(5'-adenosyl)tetraphosphate; P1,P4-Bis(5'-guanosyl) tetraphosphate; dIDP; dITP; 3'-AMP; Xanthosine; (S)-Ureidoglycine; (R)(-)-Allantoin; (S)-Allantoin; 2',3'-Cyclic AMP; N-Formiminoglycine; 5-Phosphoribosylamine; Aminoimidazole ribotide; Adenosine tetraphosphate; Inosine 5'-tetraphosphate; N6-(1,2-Dicarboxyethyl)-AMP; 5'-Phosphoribosylglycinamide; 5-Amino-4-imidazolecarboxyamide; 5'-Phosphoribosyl-N-formylglycinamide; P1,P4-Bis(5'-xanthosyl) tetraphosphate; Guanosine 3'-diphosphate 5'-triphosphate; 2-(Formamido)-N1-(5'-phosphoribosyl)acetamidine; 1-(5'-Phosphoribosyl)-5-amino-4-imidazolecarboxamide; 1-(5'-Phosphoribosyl)-5-formamido-4-imidazolecarboxamide; 1-(5-Phospho-D-ribosyl)-5-amino-4-imidazolecarboxylate; 1-(5'-Phosphoribosyl)-5-amino-4-(N-succinocarboxamide)-imidazole; 5-Aminoimidazole; Deoxyinosine; Urate-3-ribonucleoside; 5-Ureido-4-imidazole carboxylate; 5-Amino-4-imidazole carboxylate; Acetyl adenylate; Guanosine 3'-phosphate; 2',3'-Cyclic GMP; Imidazolone; 2'-Deoxyinosine 5'-phosphate; P1,P3-Bis(5'-adenosyl) triphosphate; 5'-Benzoylphosphoadenosine; 5'-Butyrylphosphoinosine; 5-Hydroxyisourate; 5-Hydroxy-2-oxo-4-ureido-2,5-dihydro-1H-imidazole-5-carboxylate; 5-Carboxyamino-1-(5-phospho-D-ribosyl)imidazole

This pathway is Purine metabolism - Fusarium graminearum.
KEGG pathway fgr00230
Class: Metabolism > Nucleotide metabolism

## Modules complete in this genome
- De novo purine biosynthesis, PRPP + glutamine => IMP (M00048)
- Adenine ribonucleotide biosynthesis, IMP => ADP,ATP (M00049)
- Guanine ribonucleotide biosynthesis, IMP => GDP,GTP (M00050)
- Deoxyribonucleotide biosynthesis, ADP/GDP/CDP/UDP => dATP/dGTP/dCTP/dUTP (M00053)
- PRPP biosynthesis, ribose-5P => PRPP (M00005)
